One subsystem of 595468.4 (emmamglass/ProbioticsAndWomensHealth), a genome-scale metabolic model of Gleimia hominis: 12 reactions and 10 genes.
The model file names no subsystems; reactions are grouped by the subsystem or pathway that their identifiers have in BiGG, VMH, KEGG or MetaCyc, so a group may be only a fragment of its pathway.
Identifiers like lpil:LIP_0154 are KEGG genes, often of other species, which seem to stand in for this genome's matching genes.

1. 5-Formyltetrahydrofolate Cyclo-Ligase, EC 6.3.3.2
   5-Formyltetrahydrofolate + ATP → ADP + Phosphate + 5-10-Methenyltetrahydrofolate  (cytosol)
   Genes: lpil:LIP_0154 or acto:C3V41_10250

2. Methenyltetrahydrofolate Cyclohydrolase, EC 3.5.4.9
   H+ + 10-Formyltetrahydrofolate ⇌ 5-10-Methenyltetrahydrofolate + H2O  (cytosol)
   Genes: pbk:Back11_04660 or soo:FBF35_08180

3. Methylenetetrahydrofolate Dehydrogenase (Nadp+), EC 1.5.1.5
   NADPH + 5-10-Methenyltetrahydrofolate ⇌ 5-10-Methylenetetrahydrofolate + NADP  (cytosol)
   Genes: pbk:Back11_04660 or soo:FBF35_08180

4. RXN-6321, EC 2.1.2.10
   H+ + 5-Formyltetrahydrofolate → H2O + 5-10-Methenyltetrahydrofolate  (cytosol)
   Genes: halr:EFA46_005105

5. 10-Formyltetrahydrofolate:L-methionyl-tRNA N-formyltransferase, EC 2.1.2.9
   10-Formyltetrahydrofolate + L-Methionyl-tRNA ⇌ Tetrahydrofolate + N-Formylmethionyl-tRNA + H+  (cytosol)
   Genes: gez:FE251_07235 or tmr:Tmar_0918

6. 5,6,7,8-Tetrahydrofolate:Nadp+ Oxidoreductase, EC 1.5.1.3
   Folate + 2 NADPH + 2 H+ ⇌ 2 NADP + Tetrahydrofolate  (cytosol)
   Genes: amy:ADJ76_01740 or nml:Namu_2811

7. 5,6,7,8-tetrahydrofolate:NADP+ oxidoreductase, EC 1.5.1.3
   NADP + Tetrahydrofolate ⇌ NADPH + H+ + Dihydrofolate  (cytosol)
   Genes: amy:ADJ76_01740 or nml:Namu_2811

8. Dihydrofolate:NAD+ oxidoreductase, EC 1.5.1.3
   NAD + Dihydrofolate ⇌ NADH + H+ + Folate  (cytosol)
   Genes: amy:ADJ76_01740 or nml:Namu_2811

9. 5,6,7,8-Tetrahydrofolate:NAD+ oxidoreductase, EC 1.5.1.3
   2 NAD + Tetrahydrofolate ⇌ 2 NADH + 2 H+ + Folate  (cytosol)
   Genes: amy:ADJ76_01740 or nml:Namu_2811

10. Dihydrofolate:NADP+ oxidoreductase, EC 1.5.1.3
   NADP + Dihydrofolate ⇌ NADPH + H+ + Folate  (cytosol)
   Genes: amy:ADJ76_01740 or nml:Namu_2811

11. 5,6,7,8-Tetrahydrofolate:NAD+ oxidoreductase, EC 1.5.1.3
   NADH + H+ + Dihydrofolate ⇌ NAD + Tetrahydrofolate  (cytosol)
   Genes: amy:ADJ76_01740 or nml:Namu_2811

12. Formate--Tetrahydrofolate Ligase, EC 6.3.4.3
   ATP + Formate + Tetrahydrofolate ⇌ ADP + Phosphate + 10-Formyltetrahydrofolate  (cytosol)
   Genes: asac:ATHSA_0965

Subsystem: One carbon pool by folate